Cysteine and methionine metabolism - Aeromonas jandaei
KEGG pathway ajd00270
Organism: Aeromonas jandaei (Prokaryotes > Bacteria > other Gammaproteobacteria > Aeromonas)
Genes are placed on KEGG's reference pathway by orthology. The organism may not use every step.
Only part of this genome's gene assignments is listed here.
Class: Metabolism > Amino acid metabolism

Cysteine and methionine are sulfur-containing amino acids. Cysteine is synthesized from serine through different pathways in different organism groups. In bacteria and plants, cysteine is converted from serine (via acetylserine) by transfer of hydrogen sulfide. In animals, methionine-derived homocysteine is used as sulfur source and its condensation product with serine (cystathionine) is converted to cysteine. Cysteine is metabolized to pyruvate in multiple routes. Methionine is an essential amino acid, which animals cannot synthesize. In bacteria and plants, methionine is synthesized from aspartate. S-Adenosylmethionine (SAM), synthesized from methionine and ATP, is a methyl group donor in many important transfer reactions including DNA methylation for regulation of gene expression. SAM may also be used to regenerate methionine in the methionine salvage pathway.

Methionine biosynthesis, aspartate => homoserine => methionine (module M00017, complete in this genome):
1) L-Aspartate => 4-Phospho-L-aspartate. ATP + L-Aspartate <=> ADP + 4-Phospho-L-aspartate (R00480, EC 2.7.2.4). Catalysed by aspartate kinase: lysC (I6H43_01910), I6H43_13045; bifunctional aspartokinase / homoserine dehydrogenase 1: thrA (I6H43_03910); bifunctional aspartokinase / homoserine dehydrogenase 2: I6H43_08055.
2) 4-Phospho-L-aspartate => L-Aspartate 4-semialdehyde. L-Aspartate 4-semialdehyde + Orthophosphate + NADP+ <=> 4-Phospho-L-aspartate + NADPH + H+ (R02291, EC 1.2.1.11). Catalysed by aspartate-semialdehyde dehydrogenase: I6H43_01990, asd (I6H43_20685).
3) L-Aspartate 4-semialdehyde <=> L-Homoserine. L-Homoserine + NAD+ <=> L-Aspartate 4-semialdehyde + NADH + H+ (R01773, EC 1.1.1.3). Catalysed by bifunctional aspartokinase / homoserine dehydrogenase 1: thrA; bifunctional aspartokinase / homoserine dehydrogenase 2: I6H43_08055. Alternatively: L-Homoserine + NADP+ <=> L-Aspartate 4-semialdehyde + NADPH + H+ (R01775, EC 1.1.1.3). Catalysed by bifunctional aspartokinase / homoserine dehydrogenase 1: thrA; bifunctional aspartokinase / homoserine dehydrogenase 2: I6H43_08055.
4) L-Homoserine <=> O-Succinyl-L-homoserine. Succinyl-CoA + L-Homoserine <=> CoA + O-Succinyl-L-homoserine (R01777, EC 2.3.1.46). Catalysed by homoserine O-succinyltransferase/O-acetyltransferase: metA (I6H43_13210).
5) O-Succinyl-L-homoserine => L-Cystathionine. O-Succinyl-L-homoserine + L-Cysteine <=> L-Cystathionine + Succinate (R03260, EC 2.5.1.48). Catalysed by cystathionine gamma-synthase: metB (I6H43_08050).
6) From the product of step 3: L-Homoserine => O-Phospho-L-homoserine. ATP + L-Homoserine <=> ADP + O-Phospho-L-homoserine (R01771, EC 2.7.1.39). Catalysed by homoserine kinase: thrB (I6H43_03905).
7) O-Phospho-L-homoserine => L-Cystathionine. Reaction R13363.
8) L-Cystathionine => L-Homocysteine. L-Cystathionine + H2O <=> L-Homocysteine + Ammonia + Pyruvate (R01286, EC 4.4.1.13). Catalysed by cysteine-S-conjugate beta-lyase: I6H43_16450, I6H43_17195.
9) L-Homocysteine => L-Methionine. 5-Methyltetrahydrofolate + L-Homocysteine <=> Tetrahydrofolate + L-Methionine (R00946, EC 2.1.1.13). Catalysed by 5-methyltetrahydrofolate--homocysteine methyltransferase: metH (I6H43_08510). Alternatively: 5-Methyltetrahydropteroyltri-L-glutamate + L-Homocysteine <=> Tetrahydropteroyltri-L-glutamate + L-Methionine (R04405, EC 2.1.1.14). Catalysed by 5-methyltetrahydropteroyltriglutamate--homocysteine methyltransferase: metE (I6H43_01500).

Cysteine biosynthesis, serine => cysteine (module M00021, complete in this genome):
1) L-Serine <=> O-Acetyl-L-serine. L-Serine + Acetyl-CoA <=> O-Acetyl-L-serine + CoA (R00586, EC 2.3.1.30). Catalysed by serine O-acetyltransferase: cysE (I6H43_09000).
2) O-Acetyl-L-serine + Hydrogen sulfide => L-Cysteine. O-Acetyl-L-serine + Hydrogen sulfide <=> L-Cysteine + Acetate (R00897, EC 2.5.1.47). Catalysed by cysteine synthase: cysK (I6H43_04300).

Methionine degradation (module M00035, partly present):
1) L-Methionine => S-Adenosyl-L-methionine. Orthophosphate + Diphosphate + S-Adenosyl-L-methionine <=> ATP + L-Methionine + H2O (R00177, EC 2.5.1.6). Catalysed by S-adenosylmethionine synthetase: I6H43_05170.
2) S-Adenosyl-L-methionine => S-Adenosyl-L-homocysteine. S-Adenosyl-L-methionine + DNA cytosine <=> S-Adenosyl-L-homocysteine + 5-Methylcytosine in DNA (R04858, EC 2.1.1.37). Catalysed by DNA (cytosine-5)-methyltransferase 1: I6H43_11130, I6H43_17590, I6H43_17595.
3) S-Adenosyl-L-homocysteine => L-Homocysteine. S-Adenosyl-L-homocysteine + H2O <=> Adenosine + L-Homocysteine (R00192, EC 3.13.2.1). Catalysed by adenosylhomocysteinase: I6H43_18055.
4) L-Serine + L-Homocysteine => L-Cystathionine. Reaction R01290.

Cysteine biosynthesis, methionine => cysteine (module M00609, partly present):
1) L-Methionine => S-Adenosyl-L-methionine. Reaction R00177 (I6H43_05170), as in step 1 of module M00035.
2) S-Adenosyl-L-methionine => S-Adenosyl-L-homocysteine. Reaction R10404.
3) S-Adenosyl-L-homocysteine => S-Ribosyl-L-homocysteine. S-Adenosyl-L-homocysteine + H2O <=> S-Ribosyl-L-homocysteine + Adenine (R00194, EC 3.2.2.9). Catalysed by adenosylhomocysteine nucleosidase: mtnN (I6H43_02375), mtnN (I6H43_06255).
4) S-Ribosyl-L-homocysteine => L-Homocysteine. S-Ribosyl-L-homocysteine <=> (S)-4,5-Dihydroxypentane-2,3-dione + L-Homocysteine (R01291, EC 4.4.1.21). Catalysed by S-ribosylhomocysteine lyase: luxS (I6H43_07475).
5) L-Homocysteine => L-Cystathionine. Reaction R10305.
6) L-Cystathionine <=> L-Cysteine. Reaction R01001.

Further reactions:
* S-Adenosylmethioninamine => 5'-Methylthioadenosine. S-Adenosylmethioninamine + Putrescine <=> 5'-Methylthioadenosine + Spermidine (R01920, EC 2.5.1.16). Catalysed by spermidine synthase: I6H43_11515.
* 5'-Methylthioadenosine => 5-Methylthio-D-ribose. 5'-Methylthioadenosine + H2O <=> Adenine + 5-Methylthio-D-ribose (R01401, EC 3.2.2.9). Catalysed by adenosylhomocysteine nucleosidase: mtnN.
* 5'-Methylthioadenosine => S-Methyl-5-thio-D-ribose 1-phosphate. 5'-Methylthioadenosine + Orthophosphate <=> Adenine + S-Methyl-5-thio-D-ribose 1-phosphate (R01402, EC 2.4.2.28). Catalysed by purine-nucleoside/S-methyl-5'-thioadenosine phosphorylase / adenosine deaminase: pgeF (I6H43_09485).
* 4-Methylthio-2-oxobutanoic acid => L-Methionine. 4-Methylthio-2-oxobutanoic acid + L-Glutamate <=> L-Methionine + 2-Oxoglutarate (R07396, EC 2.6.1.57). Catalysed by aromatic-amino-acid transaminase: I6H43_07880.
* L-Methionine => Methanethiol. L-Methionine + H2O <=> Methanethiol + Ammonia + 2-Oxobutanoate (R00654, EC 4.4.1.11). Catalysed by methionine-gamma-lyase: I6H43_01550.
* Methanethiol => L-Methionine. O-Acetyl-L-homoserine + Methanethiol <=> L-Methionine + Acetate (R00651, EC 2.5.1.49). Catalysed by O-acetylhomoserine (thiol)-lyase: I6H43_11985.
* L-Homoserine => O-Acetyl-L-homoserine. Acetyl-CoA + L-Homoserine <=> CoA + O-Acetyl-L-homoserine (R01776, EC 2.3.1.31). Catalysed by homoserine O-succinyltransferase/O-acetyltransferase: metA.
* O-Acetyl-L-homoserine => L-Homocysteine. O-Acetyl-L-homoserine + Hydrogen sulfide <=> L-Homocysteine + Acetate (R01287, EC 2.5.1.49). Catalysed by O-acetylhomoserine (thiol)-lyase: I6H43_11985.
* O-Acetyl-L-homoserine => L-Homocysteine. O-Acetyl-L-homoserine + Thiosulfate + Thioredoxin + H+ <=> L-Homocysteine + Sulfite + Thioredoxin disulfide + Acetate (R02026). Catalysed by cystathionine gamma-synthase: metB; O-acetylhomoserine (thiol)-lyase: I6H43_11985.
* O-Acetyl-L-homoserine => L-Cystathionine. O-Acetyl-L-homoserine + L-Cysteine <=> L-Cystathionine + Acetate (R03217, EC 2.5.1.48). Catalysed by cystathionine gamma-synthase: metB.
* O-Succinyl-L-homoserine => 2-Oxobutanoate. O-Succinyl-L-homoserine + H2O <=> 2-Oxobutanoate + Succinate + Ammonia (R00999, EC 2.5.1.48). Catalysed by cystathionine gamma-synthase: metB.
* 2-Oxobutanoate <=> (S)-2-Aminobutanoate. (S)-2-Aminobutanoate + 2-Oxoglutarate <=> 2-Oxobutanoate + L-Glutamate (R10991, EC 2.6.1.42). Catalysed by branched-chain amino acid aminotransferase: I6H43_09920.
* (S)-2-Aminobutanoate => gamma-L-Glutamyl-L-2-aminobutyrate. ATP + L-Glutamate + (S)-2-Aminobutanoate <=> ADP + Orthophosphate + gamma-L-Glutamyl-L-2-aminobutyrate (R10993, EC 6.3.2.2). Catalysed by glutamate---cysteine ligase: I6H43_07315.
* O-Succinyl-L-homoserine => L-Homocysteine. O-Succinyl-L-homoserine + Hydrogen sulfide <=> L-Homocysteine + Succinate (R01288, EC 2.5.1.48). Catalysed by cystathionine gamma-synthase: metB.
* L-Cysteine <=> Pyruvate. L-Cysteine + H2O <=> Hydrogen sulfide + Pyruvate + Ammonia (R00782, EC 4.4.1.13). Catalysed by cysteine-S-conjugate beta-lyase: I6H43_16450, I6H43_17195.
* 3-Sulfino-L-alanine => 3-Sulfinylpyruvate. 3-Sulfino-L-alanine + 2-Oxoglutarate <=> 3-Sulfinylpyruvate + L-Glutamate (R02619, EC 2.6.1.1). Catalysed by aspartate aminotransferase: I6H43_19060.
* L-Cysteine <=> Mercaptopyruvate. L-Cysteine + 2-Oxoglutarate <=> Mercaptopyruvate + Glutamate (R00896, EC 2.6.1.1). Catalysed by aspartate aminotransferase: I6H43_19060.
* L-Cysteate <=> 3-Sulfopyruvate. L-Cysteate + 2-Oxoglutarate <=> 3-Sulfopyruvate + L-Glutamate (R02433, EC 2.6.1.1). Catalysed by aspartate aminotransferase: I6H43_19060.
* L-Cysteine <=> D-Cysteine (R00903, EC 5.1.1.10). Catalysed by amino-acid racemase: I6H43_14575; amino-acid racemase: alr (I6H43_18725).
* L-Cystine => Thiocysteine. L-Cystine + H2O <=> Pyruvate + Ammonia + Thiocysteine (R02408, EC 4.4.1.13). Catalysed by cysteine-S-conjugate beta-lyase: I6H43_16450, I6H43_17195.
* L-Serine => Dehydroalanine. L-Serine <=> Dehydroalanine + H2O (R00590, EC 4.3.1.17). Catalysed by L-serine dehydratase: I6H43_20960, I6H43_20965.
* O-Phospho-L-serine <=> 3-Phosphonooxypyruvate. O-Phospho-L-serine + 2-Oxoglutarate <=> 3-Phosphonooxypyruvate + L-Glutamate (R04173, EC 2.6.1.52). Catalysed by phosphoserine aminotransferase: serC (I6H43_20150).
* 3-Phosphonooxypyruvate <=> 3-Phospho-D-glycerate. 3-Phospho-D-glycerate + NAD+ <=> 3-Phosphonooxypyruvate + NADH + H+ (R01513, EC 1.1.1.95). Catalysed by D-3-phosphoglycerate dehydrogenase / 2-oxoglutarate reductase: I6H43_06130, serA (I6H43_18770).
* O-Phospho-L-serine => L-Cysteine. O-Phospho-L-serine + Hydrogen sulfide <=> L-Cysteine + Orthophosphate (R07274, EC 2.5.1.47). Catalysed by cysteine synthase: cysK.
* L-Methionine S-oxide => L-Methionine. L-Methionine + Thioredoxin disulfide + H2O <=> L-Methionine S-oxide + Thioredoxin (R02025, EC 1.8.4.14). Catalysed by L-methionine (R)-S-oxide reductase: I6H43_00365.
* (2R)-3-Sulfolactate <=> 3-Sulfopyruvate. (2R)-3-Sulfolactate + NAD+ <=> 3-Sulfopyruvate + NADH + H+ (R07136, EC 1.1.1.37). Catalysed by malate dehydrogenase: mdh (I6H43_07665).

Modules complete in this genome:
* Cysteine biosynthesis, serine => cysteine (M00021)
* Methionine biosynthesis, aspartate => homoserine => methionine (M00017)
